LSM5
Organism: Homo sapiens
Evidence: text mining, prediction, high-throughput screens or automatic expansion of pathway diagrams; not curated as such by hand
Identifier: Q9Y4Y9
Protein name: U6 snRNA-associated Sm-like protein LSm5

Text-mined or predicted regulation:
1. E2F4 (Transcription factor E2F4) regulates transcription of LSM5 [HTRIdb, PAZAR, DoRothEA confidence D; PMID 17531812]
2. Transcription factors without a cited paper, each regulates transcription of LSM5: CEBPA, CTCF, E2F1, EGR1, HNF4A, MITF, RUNX1, TFAP2C [PAZAR, DoRothEA confidence D]; ETS1 [HOCOMOCO, PAZAR, DoRothEA confidence C]; GABPA, SRF [ENCODE-proximal]; SPI1 [JASPAR, PAZAR, DoRothEA confidence C]